L-arginine biosynthesis in Heterotrigona itama

Class: Amino-acid biosynthesis. Proteins placed by automatic annotation (unreviewed entries).

Sub-pathway: L-arginine from L-ornithine and carbamoyl phosphate
Step 2 of 3: argininosuccinate synthase (EC 6.3.4.5). Genes: MHI_LOCUS284554 (A0A6V7H0U8)
  L-citrulline + L-aspartate + ATP = 2-(N(omega)-L-arginino)succinate + AMP + diphosphate + H(+) [RHEA:10932]
